Organism: Paenibacillus mucilaginosus 3016. Proteins placed by automatic annotation (unreviewed entries).

Sub-pathway: D-fructose 6-phosphate from D-ribulose 5-phosphate and formaldehyde
Step 1 of 2: 3-hexulose-6-phosphate synthase (EC 4.1.2.43). Genes: PM3016_7402 (H6NGR7)
  D-ribulose 5-phosphate + formaldehyde = D-arabino-hex-3-ulose 6-phosphate [RHEA:25201]

Pathway: formaldehyde assimilation via RuMP pathway (one-carbon metabolism) in Paenibacillus mucilaginosus 3016.
